Organism: Flavihumibacter solisilvae. Proteins placed by automatic annotation (unreviewed entries).

Sub-pathway: thiamine diphosphate from thiamine phosphate
Step 1 of 1: thiamine-phosphate kinase (EC 2.7.4.16). Genes: thiL (OI18_01260, A0A0C1LA61)
  thiamine phosphate + ATP = thiamine diphosphate + ADP [RHEA:15913]

Pathway: thiamine diphosphate biosynthesis (cofactor biosynthesis) in Flavihumibacter solisilvae.
